Pathway: Mitophagy - animal - Culicoides brevitarsis
KEGG pathway cbri04137
Organism: Culicoides brevitarsis (Eukaryotes > Animals > Insects > Diptera)
Genes are placed on KEGG's reference pathway by orthology. The organism may not use every step.
Class: Cellular Processes > Transport and catabolism

Interactions and regulation (reference wiring, genes placed by orthology)
134830779 [AMFR] activates the complex of RpL40/RpS27A/134827757 [UBB_C] + Marf group (Marf, Miro, Tom70, 134830366 [FKBP8]) by ubiquitination.
Smurf activates the complex of RpL40/RpS27A/134827757 [UBB_C] + Marf group by ubiquitination.
134833170 [MARCH5]/134833171 [MARCH5] activates the complex of RpL40/RpS27A/134827757 [UBB_C] + Marf group by ubiquitination.
The complex of Pink1 + 134833172 [TOM40]/134833173 [TOM40]/134837899 [TOM40] + Tom70 + 134829739 [TOM20] activates 134829560 [SIAH1], ari-1 and Atg6.
The complex of Pink1 + 134833172 [TOM40]/134833173 [TOM40]/134837899 [TOM40] + Tom70 + 134829739 [TOM20] activates park by phosphorylation.
ari-1 activates the complex of RpL40/RpS27A/134827757 [UBB_C] + Marf group by ubiquitination.
134829560 [SIAH1] activates the complex of RpL40/RpS27A/134827757 [UBB_C] + Marf group by ubiquitination.
park activates the complex of RpL40/RpS27A/134827757 [UBB_C] + Marf group by ubiquitination.
park inhibits Marf.
Marf binds Opa1.
HUWE1 activates the complex of RpL40/RpS27A/134827757 [UBB_C] + Marf group by ubiquitination.
134828206 [MUL1] activates the complex of RpL40/RpS27A/134827757 [UBB_C] + Marf group by ubiquitination.
134827083 [USP8] activates park.
Usp30 inhibits Marf group.
CkIIalpha/134831524 [CSNK2B] inhibits 134831366 [FUNDC1] by phosphorylation.
134831366 [FUNDC1] binds Atg8a/134827691 [MAP1LC].
Src64B inhibits 134831366 [FUNDC1] by phosphorylation.
Pgam5 inhibits 134831366 [FUNDC1] by dephosphorylation.
BNIP3 binds Atg8a/134827691 [MAP1LC].
PEK activates eIF2alpha by phosphorylation.
eIF2alpha activates 134832250 [ATF4]/134834344 [ATF4].
134832250 [ATF4]/134834344 [ATF4] induces expression of park.
bsk activates Jra by phosphorylation.
134830366 [FKBP8] binds Atg8a/134827691 [MAP1LC].
134828206 [MUL1] binds Atg8a/134827691 [MAP1LC].
Phb2 binds Atg8a/134827691 [MAP1LC].
134830502 [MTX]/134830730 [MTX]/134838057 [MTX] binds Atg8a/134827691 [MAP1LC].
Rabex-5 activates 134832289 [RAB5B].
The complex of Mon1 + Ccz1 activates Rab7/134837903 [RAB7A].
park indirectly activates Mitf.
Tbc1d15-17 activates Rab7/134837903 [RAB7A].

Genes
Pink1 (134838300): serine/threonine-protein kinase Pink1, mitochondrial [K05688; EC 2.7.11.1]
134833172: mitochondrial import receptor subunit TOM40 homolog 1-like [K11518]
134833173: mitochondrial import receptor subunit TOM40 homolog 1-like [K11518]
134837899: uncharacterized protein LOC134837899 [K11518]
134829739: mitochondrial import receptor subunit TOM20 homolog B-like [K17770]
Tom70 (134832922): mitochondrial import receptor subunit TOM70 [K17768]
park (134832737): E3 ubiquitin-protein ligase parkin [K04556; EC 2.3.2.31]
134833170: E3 ubiquitin-protein ligase MARCHF5-like [K10660; EC 2.3.2.27]
134833171: E3 ubiquitin-protein ligase MARCHF5-like [K10660; EC 2.3.2.27]
Smurf (134837989): E3 ubiquitin-protein ligase SMURF2 isoform X1 [K04678; EC 2.3.2.26]
134830779: E3 ubiquitin-protein ligase AMFR-like [K10636; EC 2.3.2.36]
134828206: uncharacterized protein LOC134828206 [K15688; EC 2.3.2.27]
HUWE1 (134836038): E3 ubiquitin-protein ligase HUWE1 isoform X1 [K10592; EC 2.3.2.26]
134829560: E3 ubiquitin-protein ligase SIAH1A-like [K04506; EC 2.3.2.27]
ari-1 (134828048): E3 ubiquitin-protein ligase ariadne-1 isoform X1 [K11968; EC 2.3.2.31]
Marf (134833135): transmembrane GTPase Marf [K06030; EC 3.6.5.-]
Miro (134832192): mitochondrial Rho GTPase [K07870; EC 3.6.5.-]
RpL40 (134830534): ubiquitin-ribosomal protein eL40 fusion protein [K02927]
RpS27A (134829757): ubiquitin-ribosomal protein eS31 fusion protein [K02977]
134827757: polyubiquitin-C [K08770]
IKKepsilon (134827522): inhibitor of nuclear factor kappa-B kinase subunit epsilon [K05410; EC 2.7.11.10]
Atg8a (134827453): gamma-aminobutyric acid receptor-associated protein [K08341]
134827691: microtubule-associated proteins 1A/1B light chain 3B-like [K10435]
Atg6 (134834194): beclin-1-like protein [K08334]
134827083: ubiquitin carboxyl-terminal hydrolase 8-like isoform X1 [K11839; EC 3.4.19.12]
Usp30 (134833258): ubiquitin carboxyl-terminal hydrolase 30 homolog [K11851; EC 3.4.19.12]
Pgam5 (134830316): serine/threonine-protein phosphatase Pgam5, mitochondrial isoform X1 [K15637; EC 3.1.3.16]
CkIIalpha (134834528): casein kinase II subunit alpha [K03097; EC 2.7.11.1]
134831524: casein kinase II subunit beta [K03115]
Src64B (134829903): tyrosine-protein kinase Src64B [K05704; EC 2.7.10.2]
134831366: FUN14 domain-containing protein 1 isoform X1 [K17986]
BNIP3 (134833481): BCL2/adenovirus E1B 19 kDa protein-interacting protein 3 [K15464]
134830366: peptidyl-prolyl cis-trans isomerase FKBP8 [K09574; EC 5.2.1.8]
Phb2 (134828394): prohibitin-2 [K17081]
134830502: metaxin-2-like [K17776]
134830730: metaxin-2-like [K17776]
134838057: metaxin-1 homolog [K17776]
PEK (134827031): eukaryotic translation initiation factor 2-alpha kinase [K08860; EC 2.7.11.1]
eIF2alpha (134836761): eukaryotic translation initiation factor 2 subunit 1 [K03237]
134832250: activating transcription factor of chaperone-like [K04374]
134834344: activating transcription factor of chaperone-like [K04374]
bsk (134827995): stress-activated protein kinase JNK isoform X1 [K04440; EC 2.7.11.24]
Jra (134829998): transcription factor Jra [K04448]
Ras85D (134830192): GTPase HRas [K07827]
Ras64B (134827685): ras-like protein 2 [K07830]
foxo (134834001): forkhead box protein O isoform X1 [K09408]
Mitf (134835411): basic-leucine zipper transcription factor [K09455]
Rabex-5 (134829991): rab5 GDP/GTP exchange factor [K20131]
134832289: ras-related protein Rab5-like [K07888]
Mon1 (134831127): vacuolar fusion protein MON1 homolog [K20195]
Ccz1 (134831015): vacuolar fusion protein CCZ1 homolog isoform X1 [K27045]
Rab7 (134835699): ras-related protein Rab-7a [K07897; EC 3.6.5.2]
134837903: uncharacterized protein LOC134837903 [K07897; EC 3.6.5.2]
Tbc1d15-17 (134831536): TBC1 domain family member 15 [K20168]
Atg9 (134838195): autophagy-related protein 9A [K17907]
Opa1 (134836931): dynamin-like 120 kDa protein, mitochondrial isoform X1 [K17079; EC 3.6.5.5]
TER94 (134832038): transitional endoplasmic reticulum ATPase TER94 [K13525]
